A KEGG organism pathway
Organism: Shewanella amazonensis (Prokaryotes > Bacteria > other Gammaproteobacteria > Shewanella)
Derived from the reference map by orthology, which does not show that the pathway is active here.

[Reactions]
* Propenoyl-CoA <=> 3-Hydroxypropionyl-CoA. 3-Hydroxypropionyl-CoA <=> Propenoyl-CoA + H2O (R03045, EC 4.2.1.17). Catalysed by 3-hydroxyacyl-CoA dehydrogenase / enoyl-CoA hydratase / 3-hydroxybutyryl-CoA epimerase: Sama_2167; 3-hydroxyacyl-CoA dehydrogenase / enoyl-CoA hydratase / 3-hydroxybutyryl-CoA epimerase / enoyl-CoA isomerase: Sama_0032.
* 3-Oxopropanoate => Acetyl-CoA. 3-Oxopropanoate + CoA + NAD+ <=> Acetyl-CoA + CO2 + NADH + H+ (R00705, EC 1.2.1.18, 1.2.1.27). Catalysed by malonate-semialdehyde dehydrogenase (acetylating) / methylmalonate-semialdehyde dehydrogenase: Sama_1376, Sama_2650.
* 3-Oxopropanoate => Acetyl-CoA. 3-Oxopropanoate + CoA + NADP+ <=> Acetyl-CoA + CO2 + NADPH + H+ (R00706, EC 1.2.1.18). Catalysed by malonate-semialdehyde dehydrogenase (acetylating) / methylmalonate-semialdehyde dehydrogenase: Sama_1376, Sama_2650.
* 3-Oxopropanoate <=> beta-Alanine. L-Alanine + 3-Oxopropanoate <=> Pyruvate + beta-Alanine (R00907, EC 2.6.1.18). Catalysed by beta-alanine--pyruvate transaminase: Sama_2649.
* beta-Alanine <=> 3-Oxopropanoate. beta-Alanine + 2-Oxoglutarate <=> 3-Oxopropanoate + L-Glutamate (R00908, EC 2.6.1.19). Catalysed by 4-aminobutyrate aminotransferase / (S)-3-amino-2-methylpropionate transaminase / 5-aminovalerate transaminase: Sama_2636, Sama_3606.
* beta-Alanine => Pantothenate. ATP + (R)-Pantoate + beta-Alanine <=> AMP + Diphosphate + Pantothenate (R02473, EC 6.3.2.1). Catalysed by pantoate--beta-alanine ligase: Sama_0775.

This pathway is beta-Alanine metabolism - Shewanella amazonensis.
KEGG pathway saz00410
Class: Metabolism > Metabolism of other amino acids
